One subsystem of Eremothecium_sinecaudum (Yeast-Species-GEMs, models), a genome-scale metabolic model of Eremothecium sinecaudum: 8 reactions and 7 genes.

- ATP + D-fructose => ADP + D-fructose 6-phosphate + H+ in the cytoplasm. hexokinase (D-fructose:ATP) (EC 2.7.1.1), encoded by A0A0X8HVU3_9SACH.
- ATP + D-fructose 6-phosphate => ADP + D-fructose 1,6-bisphosphate + H+ in the cytoplasm. phosphofructokinase (EC 2.7.1.11), encoded by A0A0X8HTZ2_9SACH or A0A0X8HRZ5_9SACH.
- ATP + D-glucose => ADP + D-glucose 6-phosphate + H+ in the cytoplasm. hexokinase (D-glucose:ATP) (EC 2.7.1.1, 2.7.1.2), encoded by AW171_hschr31335 [A0A109UY77_9SACH] or A0A0X8HVU3_9SACH.
- D-glucose 6-phosphate <=> D-glucose 1-phosphate in the cytoplasm. phosphoglucomutase (EC 5.4.2.2), encoded by AW171_hschr2397 [A0A120K101_9SACH].
- D-glucose 1-phosphate + H+ + UTP <=> diphosphate + UDP-D-glucose in the cytoplasm. UTP-glucose-1-phosphate uridylyltransferase (EC 2.7.7.9), encoded by AW171_hschr74289 [A0A120K2Q2_9SACH].
- ATP + D-mannose => ADP + D-mannose 6-phosphate + H+ in the cytoplasm. hexokinase (D-mannose:ATP) (EC 2.7.1.1), encoded by A0A0X8HVU3_9SACH.
- ATP + sedoheptulose 7-phosphate => ADP + H+ + sedoheptulose 1,7-bisphosphate in the cytoplasm. phosphofructokinase (s7p) (EC 2.7.1.11), encoded by A0A0X8HTZ2_9SACH or A0A0X8HRZ5_9SACH.
- alpha-D-ribose 1-phosphate(2-) <=> ribose-5-phosphate in the cytoplasm. phosphopentomutase (EC 5.4.2.2, 5.4.2.7), encoded by AW171_hschr2397 [A0A120K101_9SACH] or A0A120K232_9SACH.

Subsystem: Galactose metabolism